Fatty Acid Degradation in Aeromonas bestiarum
Subsystem of Aeromonas_bestiarum_S23_bc23_testmultiplegenomes (TheMEMOLab/SalmonMicrobialGenomeAtlas_SMGA), a genome-scale metabolic model of Aeromonas bestiarum. It holds 12 reactions and 11 genes.
The model file names no subsystems; reactions are grouped by the subsystem or pathway that their identifiers have in BiGG, VMH, KEGG or MetaCyc, so a group may be only a fragment of its pathway.

1. Acetyl CoA acetyl CoA C acetyltransferase, EC 2.3.1.9
   2 Acetyl-CoA -> CoA + Acetoacetyl-CoA  (cytosol)
   Genes: Aeromonas_bestiarum_S23_bc23__testmultiplegenomes.RAST.CDS.1532 or (Aeromonas_bestiarum_S23_bc23__testmultiplegenomes.RAST.CDS.1520 or Aeromonas_bestiarum_S23_bc23__testmultiplegenomes.RAST.CDS.3786 or Aeromonas_bestiarum_S23_bc23__testmultiplegenomes.RAST.CDS.1532) or Aeromonas_bestiarum_S23_bc23__testmultiplegenomes.RAST.CDS.1445

2. S 3 Hydroxybutanoyl CoA NAD plus oxidoreductase, EC 1.1.1.211, 1.1.1.35
   NAD+ + (S)-3-Hydroxybutanoyl-CoA <-> H+ + NADH + Acetoacetyl-CoA  (cytosol)
   Genes: (Aeromonas_bestiarum_S23_bc23__testmultiplegenomes.RAST.CDS.3787 or Aeromonas_bestiarum_S23_bc23__testmultiplegenomes.RAST.CDS.1519) or (Aeromonas_bestiarum_S23_bc23__testmultiplegenomes.RAST.CDS.1519 or Aeromonas_bestiarum_S23_bc23__testmultiplegenomes.RAST.CDS.1617 or Aeromonas_bestiarum_S23_bc23__testmultiplegenomes.RAST.CDS.3787 or Aeromonas_bestiarum_S23_bc23__testmultiplegenomes.RAST.CDS.4384)

3. Palmitoyl CoA oxygen 2 oxidoreductase, EC 1.3.3.6, 1.3.8.9, 1.3.99.-
   H+ + FAD + Palmitoyl-CoA (n-C16:0CoA) <-> FADH2 + Trans-Hexadec-2-enoyl-CoA  (cytosol)
   Genes: Aeromonas_bestiarum_S23_bc23__testmultiplegenomes.RAST.CDS.2294 or Aeromonas_bestiarum_S23_bc23__testmultiplegenomes.RAST.CDS.2027

4. Glutaryl CoA acceptor 2 3 oxidoreductase decarboxylating, EC 1.3.99.7
   H+ + FAD + Glutaryl-CoA mitochondria -> CO2 + FADH2 + Crotonoyl-CoA  (cytosol)
   Genes: Aeromonas_bestiarum_S23_bc23__testmultiplegenomes.RAST.CDS.2294

5. Butanoyl CoA oxygen 2 oxidoreductase, EC 1.3.3.6, 1.3.8.1, 1.3.99.-
   FADH2 + Crotonoyl-CoA -> H+ + FAD + Butanoyl-CoA  (cytosol)
   Genes: Aeromonas_bestiarum_S23_bc23__testmultiplegenomes.RAST.CDS.2294

6. S 3 Hydroxybutanoyl CoA hydro lyase, EC 4.2.1.-, 4.2.1.17, 4.2.1.55
   (S)-3-Hydroxybutanoyl-CoA -> H2O + Crotonoyl-CoA  (cytosol)
   Genes: (Aeromonas_bestiarum_S23_bc23__testmultiplegenomes.RAST.CDS.4384 or Aeromonas_bestiarum_S23_bc23__testmultiplegenomes.RAST.CDS.3787 or Aeromonas_bestiarum_S23_bc23__testmultiplegenomes.RAST.CDS.1617 or Aeromonas_bestiarum_S23_bc23__testmultiplegenomes.RAST.CDS.1519) or Aeromonas_bestiarum_S23_bc23__testmultiplegenomes.RAST.CDS.1601

7. S 3 Hydroxybutanoyl CoA 3 epimerase, EC 5.1.2.3
   (S)-3-Hydroxybutanoyl-CoA <-> 3hbcoa_R  (cytosol)
   Genes: Aeromonas_bestiarum_S23_bc23__testmultiplegenomes.RAST.CDS.1519 or Aeromonas_bestiarum_S23_bc23__testmultiplegenomes.RAST.CDS.3787

8. Octanoyl CoA oxygen 2 oxidoreductase, EC 1.3.3.6, 1.3.99.-, 1.3.99.13
   H+ + FAD + Octanoyl-CoA (n-C8:0CoA) <-> FADH2 + Trans-Oct-2-enoyl-CoA  (cytosol)
   Genes: Aeromonas_bestiarum_S23_bc23__testmultiplegenomes.RAST.CDS.2294 or Aeromonas_bestiarum_S23_bc23__testmultiplegenomes.RAST.CDS.2027

9. Lauroyl CoA acceptor 2 3 oxidoreductase, EC 1.3.3.6, 1.3.99.-, 1.3.99.13
   H+ + FAD + Dodecanoyl-CoA (n-C12:0CoA) <-> FADH2 + Trans-Dodec-2-enoyl-CoA  (cytosol)
   Genes: Aeromonas_bestiarum_S23_bc23__testmultiplegenomes.RAST.CDS.2294

10. Tetradecanoyl CoA acceptor 2 3 oxidoreductase, EC 1.3.3.6, 1.3.99.-, 1.3.99.13
   H+ + FAD + Tetradecanoyl-CoA (n-C14:0CoA) <-> FADH2 + Trans-Tetradec-2-enoyl-CoA  (cytosol)
   Genes: Aeromonas_bestiarum_S23_bc23__testmultiplegenomes.RAST.CDS.2294 or Aeromonas_bestiarum_S23_bc23__testmultiplegenomes.RAST.CDS.2027

11. Hexanoyl CoA acceptor 2 3 oxidoreductase, EC 1.3.3.6, 1.3.8.1, 1.3.99.-
   H+ + FAD + Hexanoyl-CoA (n-C6:0CoA) <-> FADH2 + Trans-Hex-2-enoyl-CoA  (cytosol)
   Genes: Aeromonas_bestiarum_S23_bc23__testmultiplegenomes.RAST.CDS.2294 or Aeromonas_bestiarum_S23_bc23__testmultiplegenomes.RAST.CDS.2027

12. Decanoyl CoA acceptor 2 3 oxidoreductase, EC 1.3.3.6, 1.3.99.-, 1.3.99.13
   H+ + FAD + Decanoyl-CoA (n-C10:0CoA) <-> FADH2 + Trans-Dec-2-enoyl-CoA  (cytosol)
   Genes: Aeromonas_bestiarum_S23_bc23__testmultiplegenomes.RAST.CDS.2294 or Aeromonas_bestiarum_S23_bc23__testmultiplegenomes.RAST.CDS.2027

Genes: Aeromonas_bestiarum_S23_bc23__testmultiplegenomes.RAST.CDS.1532, Aeromonas_bestiarum_S23_bc23__testmultiplegenomes.RAST.CDS.1520, Aeromonas_bestiarum_S23_bc23__testmultiplegenomes.RAST.CDS.3786, Aeromonas_bestiarum_S23_bc23__testmultiplegenomes.RAST.CDS.1445, Aeromonas_bestiarum_S23_bc23__testmultiplegenomes.RAST.CDS.2294, Aeromonas_bestiarum_S23_bc23__testmultiplegenomes.RAST.CDS.2027, Aeromonas_bestiarum_S23_bc23__testmultiplegenomes.RAST.CDS.3787, Aeromonas_bestiarum_S23_bc23__testmultiplegenomes.RAST.CDS.1519, Aeromonas_bestiarum_S23_bc23__testmultiplegenomes.RAST.CDS.1617, Aeromonas_bestiarum_S23_bc23__testmultiplegenomes.RAST.CDS.4384, Aeromonas_bestiarum_S23_bc23__testmultiplegenomes.RAST.CDS.1601